Organism: Solanum tuberosum
Source: MapMan bin assignment (Mercator4 v7, UniTato)

Genes assigned to this bin (1):
- Soltu.DM.11G022230

MapMan bin: Protein biosynthesis > organellar translation machinery > plastidial ribosome biogenesis > large ribosomal subunit proteome > component *(bL27c)
Identifier: 17.6.2.2.23
Parent bin: Protein biosynthesis > organellar translation machinery > plastidial ribosome biogenesis > large ribosomal subunit proteome
